Exchange and demand reactions in unclassified Gordonibacter (metagenomic species pangenome msp_1051)
Subsystem of Gut microbiome atlas model msp_1051, a genome-scale metabolic model of unclassified Gordonibacter (metagenomic species pangenome msp_1051). It holds 125 reactions.

Boundary reactions, boundary, both ways: Cl-; Cu2+; Mg; Ca2+; H2O; H2; Fe2+; fe3; L-Alanine; L-Arginine; L-Asparagine; L-Aspartate; L-Cysteine; L-Glutamate; L-Glutamine; L-Histidine; L-Isoleucine; L-Leucine; L-Lysine; L-Methionine; L-Phenylalanine; L-Threonine; L-Tryptophan; L-Tyrosine; L-Valine; Glycine; L-Proline; Mn2+; Co2+; Folate; H+; Zn2+; L-Serine.
Boundary reactions, boundary, closed by default: Sulfate; Nitrite; O2; H2S; BIOT; Cytidine; Cytosine; D-Alanine; Deoxyguanosine; Deoxyinosine; Deoxyuridine; D-Serine; Glycerol; GSH; Guanine; Homocysteine; L-Inositol; Ornithine; PPi; XAN; 5'-Deoxyadenosine; Calomide; Cbl; Citrate; Cys-Gly; Glycolaldehyde; Methanol; N-Acetyl-D-glucosamine; PM; Putrescine; Sorbitol; Spermidine; Thiamin; Oxidized glutathione; Adenine; Nicotinamide; 4-Hydroxybenzoate; D-Glutamate; Siroheme; Menaquinone 7; 2-Demethylmenaquinone 8; Menaquinone 8; Ubiquinone-8; ABEE; Neu5Ac; Nicotinamide ribonucleotide; 1,2-Diacyl-sn-glycerol dioctadecanoyl; Amylose; Melitose; H2O2; Sulfite.
Boundary reactions, boundary, leaves the system: NH3; Biomass; Butyrate; D-Lactate; Formate; L-Lactate; Propionate; CO2; Acetate; Succinate; Acetaldehyde; Choline; Acetoacetate; Formaldehyde; Fumarate; indol; Isovaleric acid.
Boundary reactions, boundary, enters the system: Phosphate; D-Glucose; Adenosine; AMP; Deoxyadenosine; Deoxycytidine; D-Ribose; Heme; HYXN; Inosine; LACT; Maltose; Niacin; Pyridoxal; Riboflavin; Sucrose; Uracil; Uridine; Nitrate; PAN; D-Fructose; D-Mannose; beta D-Galactose; Melibiose.